A KEGG organism pathway
Organism: Peromyscus leucopus (white-footed mouse) (Eukaryotes > Animals > Mammals > Rodents) (part 2 of 2)
The steps and any description are KEGG's general ones. This genome's genes are matched to them by orthology.

Genes:
  114697077: U6 spliceosomal RNA [K14280]
  114697078: U6 spliceosomal RNA [K14280]
  114697079: U6 spliceosomal RNA [K14280]
  Tra2b (114697121): transformer-2 protein homolog beta isoform X1 [K12897]
  114697130: U6 spliceosomal RNA [K14280]
  114697133: U6 spliceosomal RNA [K14280]
  114697148: heterogeneous nuclear ribonucleoprotein A1/A3 [K12741]
  Srsf10 (114697235): serine/arginine-rich splicing factor 10 isoform X1 [K12900]
  Sf3b6 (114697240): splicing factor 3B subunit 6 [K12833]
  Syf2 (114697246): pre-mRNA-splicing factor SYF2 isoform X1 [K12868]
  114697260: U1 spliceosomal RNA [K14276]
  114697264: U1 spliceosomal RNA [K14276]
  114697265: U6 spliceosomal RNA [K14280]
  114697266: U6 spliceosomal RNA [K14280]
  114697268: small nuclear ribonucleoprotein G-like [K11099]
  114697305: U1 spliceosomal RNA [K14276]
  114697306: U1 spliceosomal RNA [K14276]
  114697307: U1 spliceosomal RNA [K14276]
  114697368: U6 spliceosomal RNA [K14280]
  114697369: U6 spliceosomal RNA [K14280]
  114697402: U6 spliceosomal RNA [K14280]
  114697431: U1 spliceosomal RNA [K14276]
  114697433: U6 spliceosomal RNA [K14280]
  114697498: U6 spliceosomal RNA [K14280]
  114697503: U6 spliceosomal RNA [K14280]
  Aqr (114697504): RNA helicase aquarius [K12874]
  114697509: U6 spliceosomal RNA [K14280]
  114697537: U6 spliceosomal RNA [K14280]
  114697541: U6 spliceosomal RNA [K14280]
  114697562: U2 spliceosomal RNA [K14277]
  Prpf40a (114697614): pre-mRNA-processing factor 40 homolog A isoform X1 [K12821]
  114697649: U6 spliceosomal RNA [K14280]
  114697650: U6 spliceosomal RNA [K14280]
  114697654: pre-mRNA-splicing factor 38A [K12849]
  114697695: SNW domain-containing protein 1 [K06063]
  Srsf5 (114697792): serine/arginine-rich splicing factor 5 isoform X1 [K12893]
  114697798: U6 spliceosomal RNA [K14280]
  114697799: U6 spliceosomal RNA [K14280]
  114697813: U2 small nuclear ribonucleoprotein B'' [K11094]
  114697817: U6 spliceosomal RNA [K14280]
  114697906: U6 spliceosomal RNA [K14280]
  114697907: U6 spliceosomal RNA [K14280]
  114697914: U6 spliceosomal RNA [K14280]
  114697916: U6 spliceosomal RNA [K14280]
  114697917: U6 spliceosomal RNA [K14280]
  114697963: U6 spliceosomal RNA [K14280]
  114697966: heterogeneous nuclear ribonucleoprotein A1/A3 [K12741]
  114698023: U1 spliceosomal RNA [K14276]
  114698024: U6 spliceosomal RNA [K14280]
  114698025: U6 spliceosomal RNA [K14280]
  114698027: U6 spliceosomal RNA [K14280]
  Snrpe (114698094): small nuclear ribonucleoprotein E [K11097]
  114698137: U6 spliceosomal RNA [K14280]
  114698138: U6 spliceosomal RNA [K14280]
  114698139: U6 spliceosomal RNA [K14280]
  Snrpd1 (114698169): small nuclear ribonucleoprotein Sm D1 isoform X1 [K11087]
  Thoc1 (114698174): THO complex subunit 1 [K12878]
  114698183: U1 spliceosomal RNA [K14276]
  114698238: U1 spliceosomal RNA [K14276]
  114698239: U6 spliceosomal RNA [K14280]
  114698290: U1 spliceosomal RNA [K14276]
  114698292: U6 spliceosomal RNA [K14280]
  114698337: U1 spliceosomal RNA [K14276]
  114698339: U6 spliceosomal RNA [K14280]
  114698360: U1 spliceosomal RNA [K14276]
  114698361: U6 spliceosomal RNA [K14280]
  Rbm25 (114698454): RNA-binding protein 25 isoform X1 [K12822]
  114698456: U6 spliceosomal RNA [K14280]
  114698457: U6 spliceosomal RNA [K14280]
  114698459: U1 spliceosomal RNA [K14276]
  114698460: U1 spliceosomal RNA [K14276]
  114698478: U1 spliceosomal RNA [K14276]
  114698479: U6 spliceosomal RNA [K14280]
  114698480: U1 spliceosomal RNA [K14276]
  114698481: U2 spliceosomal RNA [K14277]
  114698484: U6 spliceosomal RNA [K14280]
  114698511: U6 spliceosomal RNA [K14280]
  Bcas2 (114698584): pre-mRNA-splicing factor SPF27 isoform X1 [K12861]
  114698588: U1 spliceosomal RNA [K14276]
  114698592: U2 spliceosomal RNA [K14277]
  114698593: U6 spliceosomal RNA [K14280]
  114698749: U1 spliceosomal RNA [K14276]
  114698750: U6 spliceosomal RNA [K14280]
  114698815: U1 spliceosomal RNA [K14276]
  114698862: U2 spliceosomal RNA [K14277]
  114698866: U6 spliceosomal RNA [K14280]
  114698867: U6 spliceosomal RNA [K14280]
  114698942: U6 spliceosomal RNA [K14280]
  114698954: U1 spliceosomal RNA [K14276]
  114699013: U1 spliceosomal RNA [K14276]
  114699014: U1 spliceosomal RNA [K14276]
  114699037: U1 spliceosomal RNA [K14276]
  114699047: U6 spliceosomal RNA [K14280]
  114699058: U1 spliceosomal RNA [K14276]
  114699093: U2 spliceosomal RNA [K14277]
  114699100: U6 spliceosomal RNA [K14280]
  114699107: U6 spliceosomal RNA [K14280]
  114699115: U6 spliceosomal RNA [K14280]
  114699173: U6 spliceosomal RNA [K14280]
  114699174: U6 spliceosomal RNA [K14280]
  114699222: U2 spliceosomal RNA [K14277]
  114699223: U6 spliceosomal RNA [K14280]
  Srsf1 (114699254): serine/arginine-rich splicing factor 1 [K12890]
  114699292: U1 spliceosomal RNA [K14276]
  114699296: U6 spliceosomal RNA [K14280]
  114699297: U6 spliceosomal RNA [K14280]
  114699298: U6 spliceosomal RNA [K14280]
  114699299: U6 spliceosomal RNA [K14280]
  114699300: U6 spliceosomal RNA [K14280]
  114699301: U6 spliceosomal RNA [K14280]
  114699302: U6 spliceosomal RNA [K14280]
  114699303: U1 spliceosomal RNA [K14276]
  114699308: U1 spliceosomal RNA [K14276]
  114699406: U6 spliceosomal RNA [K14280]
  114699416: ATP-dependent RNA helicase DDX5/DBP2 [K12823; EC 5.6.2.7]
  114699424: U6 spliceosomal RNA [K14280]
  114699425: U6 spliceosomal RNA [K14280]
  114699454: U1 spliceosomal RNA [K14276]
  114699455: U1 spliceosomal RNA [K14276]
  114699456: U6 spliceosomal RNA [K14280]
  114699457: U6 spliceosomal RNA [K14280]
  Snrpb (114699485): small nuclear ribonucleoprotein-associated proteins B and B' [K11086]
  114699540: U1 spliceosomal RNA [K14276]
  114699543: U6 spliceosomal RNA [K14280]
  114699617: U6 spliceosomal RNA [K14280]
  114699663: U1 spliceosomal RNA [K14276]
  114699664: U6 spliceosomal RNA [K14280]
  114699742: U6 spliceosomal RNA [K14280]
  114699758: heterogeneous nuclear ribonucleoprotein A1/A3 [K12741]
  114699786: U1 spliceosomal RNA [K14276]
  114699787: U6 spliceosomal RNA [K14280]
  114699827: U1 spliceosomal RNA [K14276]
  114699888: U6 spliceosomal RNA [K14280]
  114699916: U6 spliceosomal RNA [K14280]
  114699917: U6 spliceosomal RNA [K14280]
  114699918: U6 spliceosomal RNA [K14280]
  114699919: U6 spliceosomal RNA [K14280]
  114699934: U2 spliceosomal RNA [K14277]
  Prpf38b (114699963): pre-mRNA-splicing factor 38B isoform X1 [K12850]
  114700014: U6 spliceosomal RNA [K14280]
  114700015: U6 spliceosomal RNA [K14280]
  114700034: heterogeneous nuclear ribonucleoprotein C1/C2 [K12884]
  114700143: U1 spliceosomal RNA [K14276]
  114700144: U1 spliceosomal RNA [K14276]
  114700145: U6 spliceosomal RNA [K14280]
  114700226: U6 spliceosomal RNA [K14280]
  114700244: U1 spliceosomal RNA [K14276]
  114700246: U6 spliceosomal RNA [K14280]
  114700324: U1 spliceosomal RNA [K14276]
  114700325: U6 spliceosomal RNA [K14280]
  114700338: U6 spliceosomal RNA [K14280]
  114700339: U6 spliceosomal RNA [K14280]
  114700340: U6 spliceosomal RNA [K14280]
  114700381: U1 spliceosomal RNA [K14276]
  114700382: U1 spliceosomal RNA [K14276]
  114700434: U6 spliceosomal RNA [K14280]
  114700435: U6 spliceosomal RNA [K14280]
  114700436: U6 spliceosomal RNA [K14280]
  114700469: U6 spliceosomal RNA [K14280]
  114700501: U6 spliceosomal RNA [K14280]
  Snrpf (114700564): small nuclear ribonucleoprotein F [K11098]
  114700583: U6 spliceosomal RNA [K14280]
  114700584: U6 spliceosomal RNA [K14280]
  114700650: U6 spliceosomal RNA [K14280]
  114700652: U2 spliceosomal RNA [K14277]
  114700653: U6 spliceosomal RNA [K14280]
  114700771: U6 spliceosomal RNA [K14280]
  114700787: U6 spliceosomal RNA [K14280]
  114700788: U6 spliceosomal RNA [K14280]
  Hnrnpa3 (114700819): heterogeneous nuclear ribonucleoprotein A3 isoform X1 [K12741]
  114700840: U6 spliceosomal RNA [K14280]
  114700841: U6 spliceosomal RNA [K14280]
  114700901: U1 spliceosomal RNA [K14276]
  114701007: U6 spliceosomal RNA [K14280]
  114701008: U6 spliceosomal RNA [K14280]
  114701043: U6 spliceosomal RNA [K14280]
  114701044: U6 spliceosomal RNA [K14280]
  114701077: heterogeneous nuclear ribonucleoprotein A1/A3 [K12741]
  114701106: U6 spliceosomal RNA [K14280]
  114701113: U6 spliceosomal RNA [K14280]
  114701149: U4/U6 small nuclear ribonucleoprotein SNU13 [K12845]
  114701185: U1 spliceosomal RNA [K14276]
  114701186: U6 spliceosomal RNA [K14280]
  114701206: heterogeneous nuclear ribonucleoprotein A1/A3 [K12741]
  114701209: U6 spliceosomal RNA [K14280]
  Gpkow (114701288): G-patch domain and KOW motifs-containing protein [K13101]
  Pqbp1 (114701301): polyglutamine-binding protein 1 isoform X1 [K12865]
  114701340: U6 spliceosomal RNA [K14280]
  114701501: U6 spliceosomal RNA [K14280]
  Thoc2 (114701515): THO complex subunit 2 isoform X2 [K12879]
  114701570: U6 spliceosomal RNA [K14280]
  Tcerg1 (114701599): transcription elongation regulator 1 isoform X2 [K12824]
  114701617: U6 spliceosomal RNA [K14280]
  114701618: U6 spliceosomal RNA [K14280]
  114701661: U6 spliceosomal RNA [K14280]
  Crnkl1 (114701706): crooked neck-like protein 1 [K12869]
  114701712: U1 spliceosomal RNA [K14276]
  114701780: U1 spliceosomal RNA [K14276]
  114701825: U6 spliceosomal RNA [K14280]
  114701826: U6 spliceosomal RNA [K14280]
  114701912: U1 spliceosomal RNA [K14276]
  114701913: U6 spliceosomal RNA [K14280]
  114701972: U1 spliceosomal RNA [K14276]
  114701997: U6 spliceosomal RNA [K14280]
  114701999: smad nuclear-interacting protein 1 [K13108]
  114702094: U6 spliceosomal RNA [K14280]
  114702116: U6 spliceosomal RNA [K14280]
  114702180: U1 spliceosomal RNA [K14276]
  114702181: U6 spliceosomal RNA [K14280]
  Dhx8 (114702207): ATP-dependent RNA helicase DHX8 [K12818; EC 5.6.2.6]
  114702226: U6 spliceosomal RNA [K14280]
  114702229: U6 spliceosomal RNA [K14280]
  114702235: U6 spliceosomal RNA [K14280]
  114702236: U6 spliceosomal RNA [K14280]
  114702242: U6 spliceosomal RNA [K14280]
  Eftud2 (114702243): 116 kDa U5 small nuclear ribonucleoprotein component isoform X1 [K12852]
  114702245: U6 spliceosomal RNA [K14280]
  114702273: U1 spliceosomal RNA [K14276]
  114702281: U2 spliceosomal RNA [K14277]
  114702282: U2 spliceosomal RNA [K14277]
  114702290: U2 spliceosomal RNA [K14277]
  114702292: U2 spliceosomal RNA [K14277]
  114702293: U2 spliceosomal RNA [K14277]
  114702294: U2 spliceosomal RNA [K14277]
  114702295: U6 spliceosomal RNA [K14280]
  114702313: U1 spliceosomal RNA [K14276]
  114702314: U6 spliceosomal RNA [K14280]
  Ncbp1 (114702359): nuclear cap-binding protein subunit 1 isoform X1 [K12882]
  114702367: U6 spliceosomal RNA [K14280]
  114702422: U5 spliceosomal RNA [K14279]
  114702477: U6 spliceosomal RNA [K14280]
  114702479: U6 spliceosomal RNA [K14280]
  114702480: U6 spliceosomal RNA [K14280]
  114702481: U6 spliceosomal RNA [K14280]
  114702548: U6 spliceosomal RNA [K14280]
  114702557: U1 spliceosomal RNA [K14276]
  114702559: U6 spliceosomal RNA [K14280]
  114702579: U6 spliceosomal RNA [K14280]
  114702647: U6 spliceosomal RNA [K14280]
  114702801: U2 spliceosomal RNA [K14277]
  114702802: U6 spliceosomal RNA [K14280]
  114702916: U1 spliceosomal RNA [K14276]
  114702917: U1 spliceosomal RNA [K14276]
  114702918: U6 spliceosomal RNA [K14280]
  114702982: U2 spliceosomal RNA [K14277]
  114703020: U6 spliceosomal RNA [K14280]
  114703102: U6 spliceosomal RNA [K14280]
  114703103: U6 spliceosomal RNA [K14280]
  114703151: U1 spliceosomal RNA [K14276]
  114703190: U6 spliceosomal RNA [K14280]
  114703291: U6 spliceosomal RNA [K14280]
  114703292: U6 spliceosomal RNA [K14280]
  114703301: U6 spliceosomal RNA [K14280]
  114703302: U6 spliceosomal RNA [K14280]
  114703332: U6 spliceosomal RNA [K14280]
  Prpf19 (114703409): pre-mRNA-processing factor 19 [K10599; EC 2.3.2.27]
  114703512: U6 spliceosomal RNA [K14280]
  114703555: U6 spliceosomal RNA [K14280]
  114703576: U1 spliceosomal RNA [K14276]
  Snrpb2 (114703580): U2 small nuclear ribonucleoprotein B'' [K11094]
  114703652: U6 spliceosomal RNA [K14280]
  114703677: U6 spliceosomal RNA [K14280]
  114703697: U1 spliceosomal RNA [K14276]
  114703717: U1 spliceosomal RNA [K14276]
  114703719: U6 spliceosomal RNA [K14280]
  114703720: U6 spliceosomal RNA [K14280]
  114703741: U6 spliceosomal RNA [K14280]
  114703840: U1 spliceosomal RNA [K14276]
  114703843: U6 spliceosomal RNA [K14280]
  114703844: U6 spliceosomal RNA [K14280]
  114703963: U1 spliceosomal RNA [K14276]
  114703964: U6 spliceosomal RNA [K14280]
  114703965: U6 spliceosomal RNA [K14280]
  Ppil1 (114703974): peptidyl-prolyl cis-trans isomerase-like 1 [K12733; EC 5.2.1.8]
  U2af1 (114704002): splicing factor U2AF 35 kDa subunit isoform X1 [K12836]
  114704010: U6 spliceosomal RNA [K14280]
  114704029: U1 spliceosomal RNA [K14276]
  114704065: U1 spliceosomal RNA [K14276]
  114704090: U2 spliceosomal RNA [K14277]
  114704127: U5 spliceosomal RNA [K14279]
  Prpf6 (114704154): pre-mRNA-processing factor 6 isoform X1 [K12855]
  114704222: U6 spliceosomal RNA [K14280]
  114704231: U6 spliceosomal RNA [K14280]
  114704232: U6 spliceosomal RNA [K14280]
  114704233: U6 spliceosomal RNA [K14280]
  Snip1 (114704292): smad nuclear-interacting protein 1 [K13108]
  Sf3a3 (114704306): splicing factor 3A subunit 3 [K12827]
  114704318: U6 spliceosomal RNA [K14280]
  114704319: U6 spliceosomal RNA [K14280]
  Fus (114704401): RNA-binding protein FUS isoform X1 [K13098]
  114704440: U1 spliceosomal RNA [K14276]
  114704494: U6 spliceosomal RNA [K14280]
  114704573: U1 spliceosomal RNA [K14276]
  114704574: U6 spliceosomal RNA [K14280]
  114704576: U6 spliceosomal RNA [K14280]
  114704642: U6 spliceosomal RNA [K14280]
  114704679: U6 spliceosomal RNA [K14280]
  114704721: U6 spliceosomal RNA [K14280]
  114704832: U6 spliceosomal RNA [K14280]
  Sf3b1 (114704847): splicing factor 3B subunit 1 isoform X1 [K12828]
  114704905: U2 spliceosomal RNA [K14277]
  114704906: U6 spliceosomal RNA [K14280]
  114704908: U1 spliceosomal RNA [K14276]
  114704909: U1 spliceosomal RNA [K14276]
  114704912: U2 spliceosomal RNA [K14277]
  Ppih (114704938): peptidyl-prolyl cis-trans isomerase H isoform X1 [K09567; EC 5.2.1.8]
  114704969: U1 spliceosomal RNA [K14276]
  114704970: U2 spliceosomal RNA [K14277]
  114705000: U1 spliceosomal RNA [K14276]
  114705031: U6 spliceosomal RNA [K14280]
  114705072: U1 spliceosomal RNA [K14276]
  114705073: U6 spliceosomal RNA [K14280]
  114705074: U6 spliceosomal RNA [K14280]
  Zmat2 (114705110): zinc finger matrin-type protein 2 [K12848]
  114705148: U6 spliceosomal RNA [K14280]
  Ccdc12 (114705173): coiled-coil domain-containing protein 12 [K12871]
  114705175: U6 spliceosomal RNA [K14280]
  114705266: U1 spliceosomal RNA [K14276]
  114705289: U6 spliceosomal RNA [K14280]
  114705348: peptidyl-prolyl cis-trans isomerase-like 1 [K12733; EC 5.2.1.8]
  114705373: U1 spliceosomal RNA [K14276]
  114705374: U6 spliceosomal RNA [K14280]
  114705375: U6 spliceosomal RNA [K14280]
  114705376: U6 spliceosomal RNA [K14280]
  114705396: U1 spliceosomal RNA [K14276]
  114705446: U6 spliceosomal RNA [K14280]
  114705448: U6 spliceosomal RNA [K14280]
  114705449: U6 spliceosomal RNA [K14280]
  114705457: U1 spliceosomal RNA [K14276]
  114705461: U6 spliceosomal RNA [K14280]
  Rbmx2 (114705476): RNA-binding motif protein, X-linked 2 [K13107]
  114705478: U1 spliceosomal RNA [K14276]
  114705485: U6 spliceosomal RNA [K14280]
  114705488: U1 spliceosomal RNA [K14276]
  114705493: U6 spliceosomal RNA [K14280]
  114705500: U6 spliceosomal RNA [K14280]
  114705510: U1 spliceosomal RNA [K14276]
  114705515: U6 spliceosomal RNA [K14280]
  114705522: U6 spliceosomal RNA [K14280]
  114705563: U6 spliceosomal RNA [K14280]
  114705607: U6 spliceosomal RNA [K14280]
  114705608: U6 spliceosomal RNA [K14280]
  114705609: U6 spliceosomal RNA [K14280]
  114705629: U6 spliceosomal RNA [K14280]
  114705630: U6 spliceosomal RNA [K14280]
  114705631: U6 spliceosomal RNA [K14280]
  Srsf4 (114705634): serine/arginine-rich splicing factor 4 [K12893]
  Snrnp40 (114705655): U5 small nuclear ribonucleoprotein 40 kDa protein isoform X1 [K12857]
  114705730: U6 spliceosomal RNA [K14280]
  114705760: U6 spliceosomal RNA [K14280]
  Ddx39b (114705798): spliceosome RNA helicase DDX39B [K12812; EC 5.6.2.7]
  Hspa1a (114705867): heat shock 70 kDa protein 1A [K03283]
  114705868: heat shock 70 kDa protein 1A [K03283]
  Hspa1l (114705870): heat shock 70 kDa protein 1-like [K03283]
  Lsm2 (114705891): U6 snRNA-associated Sm-like protein LSm2 isoform X1 [K12621]
  114705930: U1 spliceosomal RNA [K14276]
  114706013: U1 spliceosomal RNA [K14276]
  114706027: U6 spliceosomal RNA [K14280]
  114706081: U1 spliceosomal RNA [K14276]
  114706083: U6 spliceosomal RNA [K14280]
  114706102: U6 spliceosomal RNA [K14280]
  Srsf3 (114706119): serine/arginine-rich splicing factor 3 [K12892]
  Snrpc (114706155): U1 small nuclear ribonucleoprotein C [K11095]
  114706171: U6 spliceosomal RNA [K14280]
  114706172: U6 spliceosomal RNA [K14280]
  Magoh (114706177): protein mago nashi homolog [K12877]
  114706256: U1 spliceosomal RNA [K14276]
  114706276: U6 spliceosomal RNA [K14280]
  114706288: U6 spliceosomal RNA [K14280]
  114706289: U6 spliceosomal RNA [K14280]
  Prpf38a (114706294): pre-mRNA-splicing factor 38A [K12849]
  114706310: U6 spliceosomal RNA [K14280]
  114706366: U1 spliceosomal RNA [K14276]
  114706367: U6 spliceosomal RNA [K14280]
  114706368: U6 spliceosomal RNA [K14280]
  114706403: U1 spliceosomal RNA [K14276]
  114706406: U1 spliceosomal RNA [K14276]
  114706408: U6 spliceosomal RNA [K14280]
  114706409: U6 spliceosomal RNA [K14280]
  114706458: U6 spliceosomal RNA [K14280]
  114706459: U6 spliceosomal RNA [K14280]
  114706503: U6 spliceosomal RNA [K14280]
  114706570: U6 spliceosomal RNA [K14280]
  114706722: U6 spliceosomal RNA [K14280]
  114706735: U2 spliceosomal RNA [K14277]
  114706788: U6 spliceosomal RNA [K14280]
  114706799: U1 spliceosomal RNA [K14276]
  114706811: U6 spliceosomal RNA [K14280]
  Casc3 (114707010): protein CASC3 [K14323]
  114707018: U2 spliceosomal RNA [K14277]
  114707019: U6 spliceosomal RNA [K14280]
  114707020: U6 spliceosomal RNA [K14280]
  Srsf2 (114707115): serine/arginine-rich splicing factor 2 [K12891]
  114707126: U6 spliceosomal RNA [K14280]
  114707127: U6 spliceosomal RNA [K14280]
  Rbmx (114707220): RNA-binding motif protein, X chromosome [K12885]
  114707234: U1 spliceosomal RNA [K14276]
  114707236: U6 spliceosomal RNA [K14280]
  114707290: U1 spliceosomal RNA [K14276]
  114707291: U6 spliceosomal RNA [K14280]
  Rbm22 (114707384): pre-mRNA-splicing factor RBM22 [K12872]
  114707411: U6 spliceosomal RNA [K14280]
  114707412: U6 spliceosomal RNA [K14280]
  114707439: U1 spliceosomal RNA [K14276]
  114707440: U6 spliceosomal RNA [K14280]
  114707448: U6 spliceosomal RNA [K14280]
  114707471: U6 spliceosomal RNA [K14280]
  114707472: U6 spliceosomal RNA [K14280]
  114707490: U6 spliceosomal RNA [K14280]
  Cdc40 (114707506): pre-mRNA-processing factor 17 [K12816]
  Bud31 (114707568): protein BUD31 homolog isoform X2 [K12873]
  114707585: U6 spliceosomal RNA [K14280]
  114707586: U6 spliceosomal RNA [K14280]
  114707595: U1 small nuclear ribonucleoprotein C [K11095]
  114707600: U1 spliceosomal RNA [K14276]
  114707601: U2 spliceosomal RNA [K14277]
  114707602: U6 spliceosomal RNA [K14280]
  114707693: U1 spliceosomal RNA [K14276]
  114707695: U6 spliceosomal RNA [K14280]
  114707717: U6 spliceosomal RNA [K14280]
  114707724: U6 spliceosomal RNA [K14280]
  114707731: U6 spliceosomal RNA [K14280]
  114707735: U6 spliceosomal RNA [K14280]
  114707757: U6 spliceosomal RNA [K14280]
  114707763: U1 spliceosomal RNA [K14276]
  114707786: U6 spliceosomal RNA [K14280]
  114707827: U6 spliceosomal RNA [K14280]
  Cdc5l (114707837): cell division cycle 5-like protein [K12860]
  114707961: U1 spliceosomal RNA [K14276]
  114707962: U6 spliceosomal RNA [K14280]
  114707963: U6 spliceosomal RNA [K14280]
  114707964: U6 spliceosomal RNA [K14280]
  114707966: U1 spliceosomal RNA [K14276]
  114707967: U1 spliceosomal RNA [K14276]
  114707968: U6 spliceosomal RNA [K14280]
  114707969: U6 spliceosomal RNA [K14280]
  114708027: U6 spliceosomal RNA [K14280]
  Dhx38 (114708070): pre-mRNA-splicing factor ATP-dependent RNA helicase PRP16 [K12815; EC 5.6.2.6]
  Sf3b3 (114708090): splicing factor 3B subunit 3 [K12830]
  114708100: U6 spliceosomal RNA [K14280]
  114708154: U6 spliceosomal RNA [K14280]
  Rbm17 (114708209): splicing factor 45 [K12840]
  114708216: U6 spliceosomal RNA [K14280]
  114708217: U6 spliceosomal RNA [K14280]
  114708218: U6 spliceosomal RNA [K14280]
  114708230: U6 spliceosomal RNA [K14280]
  114708298: U6 spliceosomal RNA [K14280]
  114708299: U6 spliceosomal RNA [K14280]
  114708342: U2 spliceosomal RNA [K14277]
  114708465: U1 spliceosomal RNA [K14276]
  114708481: U6 snRNA-associated Sm-like protein LSm6 [K12625]
  Ddx23 (114708528): probable ATP-dependent RNA helicase DDX23 [K12858; EC 5.6.2.7]
  Acin1 (114708752): apoptotic chromatin condensation inducer in the nucleus isoform X1 [K12875]
  114708835: U6 spliceosomal RNA [K14280]
  114708848: U2 spliceosomal RNA [K14277]
  114708850: U6 spliceosomal RNA [K14280]
  114708908: U6 spliceosomal RNA [K14280]
  114708986: U6 spliceosomal RNA [K14280]
  114708987: U6 spliceosomal RNA [K14280]
  114709014: U6 spliceosomal RNA [K14280]
  114709024: U2 spliceosomal RNA [K14277]
  114709025: U6 spliceosomal RNA [K14280]
  114709055: U6 spliceosomal RNA [K14280]
  Snrnp200 (114709074): U5 small nuclear ribonucleoprotein 200 kDa helicase [K12854; EC 5.6.2.6]
  114709095: U1 spliceosomal RNA [K14276]
  114709096: U1 spliceosomal RNA [K14276]
  114709097: U6 spliceosomal RNA [K14280]
  114709120: U6 spliceosomal RNA [K14280]
  114709121: U6 spliceosomal RNA [K14280]
  114709122: U6 spliceosomal RNA [K14280]
  Sart1 (114709148): LOW QUALITY PROTEIN: U4/U6.U5 tri-snRNP-associated protein 1 [K11984]
  Sf3b2 (114709159): splicing factor 3B subunit 2 isoform X1 [K12829]
  Lsm6 (114709210): U6 snRNA-associated Sm-like protein LSm6 [K12625]
  114709263: U6 spliceosomal RNA [K14280]
  114709404: U5 spliceosomal RNA [K14279]
  114709409: U5 spliceosomal RNA [K14279]
  114709410: U5 spliceosomal RNA [K14279]
  114709411: U6 spliceosomal RNA [K14280]
  114709426: U6 snRNA-associated Sm-like protein LSm3 [K12622]
  114709438: U6 spliceosomal RNA [K14280]
  114709465: U6 spliceosomal RNA [K14280]
  114709531: U6 spliceosomal RNA [K14280]
  Cherp (114709564): calcium homeostasis endoplasmic reticulum protein [K12841]
  114709633: U6 spliceosomal RNA [K14280]
  114709634: U6 spliceosomal RNA [K14280]
  114709676: U1 spliceosomal RNA [K14276]
  114709710: U6 spliceosomal RNA [K14280]
  114709742: U2 spliceosomal RNA [K14277]
  114709762: U6 spliceosomal RNA [K14280]
  114709765: U5 spliceosomal RNA [K14279]
  114709766: U6 spliceosomal RNA [K14280]
  114709787: U6 spliceosomal RNA [K14280]
  114709807: U6 spliceosomal RNA [K14280]
  114709918: U1 spliceosomal RNA [K14276]
  114709929: U6 spliceosomal RNA [K14280]
  114709934: U1 spliceosomal RNA [K14276]
  114709951: U6 spliceosomal RNA [K14280]
  114709952: U6 spliceosomal RNA [K14280]
  114710018: U6 spliceosomal RNA [K14280]
  Ncbp2 (114710027): nuclear cap-binding protein subunit 2 [K12883]
  114710049: U1 spliceosomal RNA [K14276]
  114710068: U6 spliceosomal RNA [K14280]
  114710173: U1 spliceosomal RNA [K14276]
  114710206: U6 spliceosomal RNA [K14280]
  114710247: splicing factor U2AF 35 kDa subunit [K12836]
  114710248: splicing factor U2AF 35 kDa subunit [K12836]
  114710286: splicing factor U2AF 35 kDa subunit [K12836]
  114710291: U6 spliceosomal RNA [K14280]
  114710333: U1 spliceosomal RNA [K14276]
  114710369: U6 spliceosomal RNA [K14280]
  Thoc7 (114710372): THO complex subunit 7 homolog isoform X1 [K13176]
  114710382: U6 spliceosomal RNA [K14280]
  114710402: U6 spliceosomal RNA [K14280]
  114710403: U6 spliceosomal RNA [K14280]
  114710508: U1 spliceosomal RNA [K14276]
  114710509: U1 spliceosomal RNA [K14276]
  114710559: U6 spliceosomal RNA [K14280]
  114710593: U6 spliceosomal RNA [K14280]
  114710594: U6 spliceosomal RNA [K14280]
  114710677: U6 spliceosomal RNA [K14280]
  114710687: U2 spliceosomal RNA [K14277]
  114710704: U6 spliceosomal RNA [K14280]
  114710738: U6 spliceosomal RNA [K14280]
  114710743: U1 spliceosomal RNA [K14276]
  114710744: U6 spliceosomal RNA [K14280]
  Prpf18 (114710808): pre-mRNA-splicing factor 18 isoform X1 [K12817]
  114710839: splicing factor 3B subunit 2 [K12829]
  114710997: U6 spliceosomal RNA [K14280]
  114711007: U6 spliceosomal RNA [K14280]
  114711009: U6 spliceosomal RNA [K14280]
  114711010: U6 spliceosomal RNA [K14280]
  114711025: U6 spliceosomal RNA [K14280]
  114711028: U1 spliceosomal RNA [K14276]
  119086687: small nuclear ribonucleoprotein G-like [K11099]

The pathway described above: Spliceosome - Peromyscus leucopus (white-footed mouse)
KEGG pathway pleu03040
